Organism: Vaccinium macrocarpon
Source: MapMan bin assignment (PLAZA 5.0)

Genes assigned to this bin (2):
- vmacro14414
- vmacro03525

MapMan bin: Photosynthesis > calvin cycle > ribulose-1,5-bisphosphat carboxylase/oxygenase (RuBisCo) activity > RuBisCo assembly > CPN60 chaperonin heterodimer > subunit alpha
Identifier: 1.2.1.2.1.1
Parent bin: Photosynthesis > calvin cycle > ribulose-1,5-bisphosphat carboxylase/oxygenase (RuBisCo) activity > RuBisCo assembly > CPN60 chaperonin heterodimer
